# Solute transport > carrier-mediated transport > MFS superfamily > SP family > monosaccharide transporter (AZT)

Organism: Actinidia chinensis
Source: MapMan bin assignment (PLAZA 5.0)

Genes assigned to this bin (4):
Actinidia26327 Actinidia28752 Actinidia35688 Actinidia37908

Identifier: 24.2.2.1.4
Parent bin: Solute transport > carrier-mediated transport > MFS superfamily > SP family
